Organism: Actinidia chinensis

Inferred computationally, by protein orthology, from the curated rice pathway; names of forms and residue numbers follow that pathway's proteins.

Steps (the source gives no order; links and order are inferred where one step's product is used by another):

Step 1. IAA efflux into nucleus
Reaction: PIN/IAA [cytosol] => IAA [nucleoplasm]
Where:
  PIN/IAA = complex of PIN protein, IAA
  PIN protein = any of Homologues of PIN 1 (LOC_OS02G50960), Homologues of PIN 1b (LOC_OS11G04190), Homologues of PIN 3a (LOC_OS01G45550)
  Homologues of PIN 1 (LOC_OS02G50960) = any of CEY00_Acc29340, CEY00_Acc13232, CEY00_Acc08104
  Homologues of PIN 1b (LOC_OS11G04190) = any of CEY00_Acc33657, CEY00_Acc23089
  Homologues of PIN 3a (LOC_OS01G45550) = any of CEY00_Acc28420, CEY00_Acc31194
  IAA = indole-3-acetic acid
Leads to: step 2

Step 2. TIRI-IAA-AUX/IAA interaction (Auxin binds TIR1 and Aux/IAA)
Reaction: IAA + AUX/IAA protein + TIR1/AFB like => TIR1-IAA-AUX/IAA complex
Location: nucleoplasm
Where:
  AUX/IAA protein = any of Homologues of IAA/AUX (LOC_Os06g22870), Homologues of OsIAA10 - Auxin-responsive Aux/IAA gene family member (LOC_OS02G57250), Homologues of OsIAA11, Homologues of OsIAA17 - Auxin-responsive Aux/IAA gene family member (LOC_OS05G14180), Homologues of OsIAA18 - Auxin-responsive Aux/IAA gene family member (LOC_OS05G44810)
  Homologues of IAA/AUX (LOC_Os06g22870) = any of CEY00_Acc23260, CEY00_Acc09897, CEY00_Acc17764, CEY00_Acc12631, CEY00_Acc22269, CEY00_Acc00635, CEY00_Acc13075, CEY00_Acc26927
  Homologues of OsIAA10 - Auxin-responsive Aux/IAA gene family member (LOC_OS02G57250) = any of CEY00_Acc32030, CEY00_Acc29936, CEY00_Acc25647, CEY00_Acc14672
  Homologues of OsIAA11 = any of CEY00_Acc13467, CEY00_Acc22763, CEY00_Acc25589, CEY00_Acc15149, CEY00_Acc04212
  Homologues of OsIAA17 - Auxin-responsive Aux/IAA gene family member (LOC_OS05G14180) = any of CEY00_Acc23260, CEY00_Acc09897, CEY00_Acc17764, CEY00_Acc12631, CEY00_Acc22269, CEY00_Acc00635, CEY00_Acc13075, CEY00_Acc26927
  Homologues of OsIAA18 - Auxin-responsive Aux/IAA gene family member (LOC_OS05G44810) = any of CEY00_Acc22279, CEY00_Acc12686, CEY00_Acc17739, CEY00_Acc26940
  TIR1/AFB like = any of Homologues of AFB like (LOC_Os03g08850), Homologues of TIR1, Homologues of AFB like (LOC_Os11g31620)
  Homologues of AFB like (LOC_Os03g08850) = any of CEY00_Acc11682, CEY00_Acc23904, CEY00_Acc04878, CEY00_Acc12156
  Homologues of TIR1 = any of CEY00_Acc25533, CEY00_Acc19609, CEY00_Acc15221
  Homologues of AFB like (LOC_Os11g31620) = any of CEY00_Acc30497, CEY00_Acc14323, CEY00_Acc32705
  TIR1-IAA-AUX/IAA complex = complex of AUX/IAA protein, TIR1/AFB like, IAA
Leads to: step 3

Step 3. Ubiquitination and degradation of AUX/IAA
Inputs: TIR1-IAA-AUX/IAA complex
Location: nucleoplasm

Step 4. ARF inactivation by AUX/IAA
Reaction: ARF + AUX/IAA protein => AUX/IAA-ARF complex
Location: nucleoplasm
Where:
  ARF = any of Homologues of ARF (LOC_Os11g32110), Homologues of ARF (LOC_Os10g33940), Homologues of ARF (LOC_Os06g46410), Homologues of ARF (LOC_Os06g09660), Homologues of ARF15, Homologues of ARF (LOC_Os04g59430), Homologues of ARF12, Homologues of ARF (LOC_Os04g56850), Homologues of auxin response factor (LOC_OS01G70270), Homologues of auxin response factor 7 (LOC_OS02G35140)
  Homologues of ARF (LOC_Os11g32110) = any of CEY00_Acc26853, CEY00_Acc29618, CEY00_Acc17976, CEY00_Acc22108
  Homologues of ARF (LOC_Os10g33940) = any of CEY00_Acc32215, CEY00_Acc24765, CEY00_Acc33626, CEY00_Acc08485, CEY00_Acc08534, CEY00_Acc30158, CEY00_Acc30159, CEY00_Acc27607
  Homologues of ARF (LOC_Os06g46410) = any of CEY00_Acc06528, CEY00_Acc20780, CEY00_Acc25233
  Homologues of ARF (LOC_Os06g09660) = any of CEY00_Acc23407, CEY00_Acc12933
  Homologues of ARF15 = any of CEY00_Acc20673, CEY00_Acc25125
  Homologues of ARF (LOC_Os04g59430) = any of CEY00_Acc12325, CEY00_Acc24112, CEY00_Acc11482
  Homologues of ARF12 = any of CEY00_Acc05310, CEY00_Acc24323, CEY00_Acc01134, CEY00_Acc10474
  Homologues of ARF (LOC_Os04g56850) = any of CEY00_Acc04567, CEY00_Acc23580
  Homologues of auxin response factor (LOC_OS01G70270) = any of CEY00_Acc22108, CEY00_Acc29618, CEY00_Acc26853, CEY00_Acc17976
  Homologues of auxin response factor 7 (LOC_OS02G35140) = any of CEY00_Acc06668, CEY00_Acc21307
  AUX/IAA-ARF complex = complex of ARF, AUX/IAA protein

Step 5. ROP activation
Reaction: ROP-GDP (LOC_Os02g58730-GDP) => ROP-GTP (LOC_Os02g58730-GTP)
Location: cytosol
Activators (+): CEY00_Acc28319
Where:
  ROP-GDP (LOC_Os02g58730-GDP) = complex of Homologues of ROP 6 Like (LOC_Os02g58730), GDP
  Homologues of ROP 6 Like (LOC_Os02g58730) = any of CEY00_Acc23546, CEY00_Acc04537
  ROP-GTP (LOC_Os02g58730-GTP) = complex of Homologues of ROP 6 Like (LOC_Os02g58730), GTP

Step 6. Clathrin-mediated endocytosis of PIN protein
Reaction: PIN [plasma membrane] => PIN protein [endosome]
Where:
  PIN = any of Homologues of PIN 1 (LOC_OS02G50960), Homologues of PIN 1b (LOC_OS11G04190), Homologues of PIN 3a (LOC_OS01G45550)

Genes (71): CEY00_Acc00635, CEY00_Acc01134, CEY00_Acc04212, CEY00_Acc04537, CEY00_Acc04567, CEY00_Acc04878, CEY00_Acc05310, CEY00_Acc06528, CEY00_Acc06668, CEY00_Acc08104, CEY00_Acc08485, CEY00_Acc08534, CEY00_Acc09897, CEY00_Acc10474, CEY00_Acc11482, CEY00_Acc11682, CEY00_Acc12156, CEY00_Acc12325, CEY00_Acc12631, CEY00_Acc12686, CEY00_Acc12933, CEY00_Acc13075, CEY00_Acc13232, CEY00_Acc13467, CEY00_Acc14323, CEY00_Acc14672, CEY00_Acc15149, CEY00_Acc15221, CEY00_Acc17739, CEY00_Acc17764, CEY00_Acc17976, CEY00_Acc19609, CEY00_Acc20673, CEY00_Acc20780, CEY00_Acc21307, CEY00_Acc22108, CEY00_Acc22269, CEY00_Acc22279, CEY00_Acc22763, CEY00_Acc23089, CEY00_Acc23260, CEY00_Acc23407, CEY00_Acc23546, CEY00_Acc23580, CEY00_Acc23904, CEY00_Acc24112, CEY00_Acc24323, CEY00_Acc24765, CEY00_Acc25125, CEY00_Acc25233, CEY00_Acc25533, CEY00_Acc25589, CEY00_Acc25647, CEY00_Acc26853, CEY00_Acc26927, CEY00_Acc26940, CEY00_Acc27607, CEY00_Acc28319, CEY00_Acc28420, CEY00_Acc29340, CEY00_Acc29618, CEY00_Acc29936, CEY00_Acc30158, CEY00_Acc30159, CEY00_Acc30497, CEY00_Acc31194, CEY00_Acc32030, CEY00_Acc32215, CEY00_Acc32705, CEY00_Acc33626, CEY00_Acc33657

Pathway: Auxin signalling
Plant Reactome R-ACH-5608118; GO: auxin-activated signaling pathway (GO:0009734)

Part of: Hormone signaling, transport, and metabolism; Regulation of seed size